Quorum sensing - Halobacterium sp. DL1
KEGG pathway hdl02024
Organism: Halobacterium sp. DL1 (Prokaryotes > Archaea > Methanobacteriota > Halobacterium)
The steps and any description are KEGG's general ones. This genome's genes are matched to them by orthology.
Class: Cellular Processes > Cellular community - prokaryotes

[Genes]
HALDL1_13010: anthranilate synthase [K01657; EC 4.1.3.27]
HALDL1_06070: anthranilate synthase [K01658; EC 4.1.3.27]
HALDL1_13005: para-aminobenzoate synthase [K01658; EC 4.1.3.27]
HALDL1_04465: hypothetical protein [K02055]
HALDL1_05320: ABC transporter substrate-binding protein [K01999]
HALDL1_07100: ABC transporter substrate-binding protein [K01999]
HALDL1_10160: branched-chain amino acid ABC transporter substrate-binding protein [K01999]
HALDL1_10350: hypothetical protein [K01999]
HALDL1_15565: ABC transporter [K01999]
HALDL1_15860: hypothetical protein [K01999]
HALDL1_15960: branched-chain amino acid ABC transporter substrate-binding protein [K01999]
HALDL1_05300: branched-chain amino acid ABC transporter permease [K01997]
HALDL1_07140: branched-chain amino acid ABC transporter permease [K01997]
HALDL1_10175: branched-chain amino acid ABC transporter permease [K01997]
HALDL1_10265: ABC transporter permease [K01997]
HALDL1_15570: ABC transporter permease [K01997]
HALDL1_15865: branched-chain amino acid ABC transporter permease [K01997]
HALDL1_15965: branched-chain amino acid ABC transporter permease [K01997]
HALDL1_05295: ABC transporter [K01998]
HALDL1_07135: ABC transporter permease [K01998]
HALDL1_10180: branched-chain amino acid ABC transporter permease [K01998]
HALDL1_10260: inner-membrane translocator [K01998]
HALDL1_15575: branched-chain amino acid ABC transporter permease [K01998]
HALDL1_15970: branched-chain amino acid ABC transporter permease [K01998]
HALDL1_05290: branched-chain amino acid ABC transporter ATPase [K01995]
HALDL1_07130: branched-chain amino acid ABC transporter ATPase [K01995]
HALDL1_10165: branched-chain amino acid ABC transporter ATP-binding protein [K01995]
HALDL1_10280: amino acid ABC transporter ATP-binding protein [K01995]
HALDL1_15580: branched-chain amino acid ABC transporter ATPase [K01995]
HALDL1_15870: amino acid ABC transporter ATP-binding protein [K01995]
HALDL1_15975: branched-chain amino acid ABC transporter ATP-binding protein [K01995]
HALDL1_05285: branched-chain amino acid ABC transporter ATP-binding protein [K01996]
HALDL1_07125: branched-chain amino acid ABC transporter ATP-binding protein [K01996]
HALDL1_10170: branched-chain amino acid ABC transporter ATP-binding protein [K01996]
HALDL1_10285: branched-chain amino acid ABC transporter ATP-binding protein [K01996]
HALDL1_15585: branched-chain amino acid ABC transporter ATP-binding protein [K01996]
HALDL1_15875: ABC transporter [K01996]
HALDL1_15980: branched-chain amino acid ABC transporter ATP-binding protein [K01996]
HALDL1_15890: beta-lactamase [K13075; EC 3.1.1.81]
HALDL1_04805: hypothetical protein [K01897; EC 6.2.1.3]
HALDL1_10450: AMP-dependent synthetase and ligase [K01897; EC 6.2.1.3]
HALDL1_15205: hypothetical protein [K01897; EC 6.2.1.3]
HALDL1_02755: peptide ABC transporter substrate-binding protein [K02035]
HALDL1_03965: peptide ABC transporter substrate-binding protein [K02035]
HALDL1_04350: ABC transporter substrate-binding protein [K02035]
HALDL1_12720: ABC transporter substrate-binding protein [K02035]
HALDL1_16405: peptide ABC transporter substrate-binding protein [K02035]
HALDL1_02760: peptide ABC transporter permease [K02033]
HALDL1_03960: peptide ABC transporter [K02033]
HALDL1_04355: glutathione ABC transporter permease [K02033]
HALDL1_05450: ABC transporter permease [K02033]
HALDL1_05455: ABC transporter permease [K02033]
HALDL1_12730: peptide ABC transporter [K02033]
HALDL1_16410: peptide ABC transporter permease [K02033]
HALDL1_02765: peptide ABC transporter permease [K02034]
HALDL1_03955: cytochrome C550 [K02034]
nikC (HALDL1_04360): nickel ABC transporter permease [K02034]
HALDL1_05440: peptide ABC transporter permease [K02034]
HALDL1_12735: ABC transporter permease [K02034]
HALDL1_16415: peptide ABC transporter permease [K02034]
HALDL1_02750: peptide ABC transporter ATP-binding protein [K02031]
HALDL1_03950: peptide ABC transporter ATP-binding protein [K02031]
HALDL1_04365: ABC transporter ATP-binding protein [K02031]
HALDL1_05435: peptide ABC transporter ATP-binding protein [K02031]
HALDL1_16420: ABC transporter ATP-binding protein [K02031]
HALDL1_03945: peptide ABC transporter ATP-binding protein [K02032]
HALDL1_04370: peptide ABC transporter ATP-binding protein [K02032]
HALDL1_16425: peptide ABC transporter ATP-binding protein [K02032]
HALDL1_13385: preprotein translocase subunit SecY [K03076]
HALDL1_01780: cell division protein FtsY [K03110]
HALDL1_01765: signal recognition particle [K03106; EC 3.6.5.4]
